# Ribosome - Sciurus carolinensis (gray squirrel)
KEGG pathway ncar03010
Organism: Sciurus carolinensis (gray squirrel) (Eukaryotes > Animals > Mammals > Rodents)
Projected from a reference pathway through KEGG orthologs, so not all of it need apply to this organism.
Class: Genetic Information Processing > Translation

Genes:
- 124973237: 18S ribosomal RNA [K01979]
- 124973232: large subunit 5.8S ribosomal RNA [K01986]
- 124971877: 39S ribosomal protein L10, mitochondrial-like [K02864]
- Rpl10a (124988175): large subunit ribosomal protein L10Ae [K02865]
- Mrpl11 (124959787): large subunit ribosomal protein L11 [K02867]
- Rpl11 (124978123): large subunit ribosomal protein L11e [K02868]
- Rpl12 (124964010): 60S ribosomal protein L12 [K02870]
- Rpl13a (124967622): large subunit ribosomal protein L13Ae [K02872]
- Rpl13 (124967318): large subunit ribosomal protein L13e [K02873]
- Mrpl14 (124988348): large subunit ribosomal protein L14 [K02874]
- Rpl14 (124969143): large subunit ribosomal protein L14e [K02875]
- Mrpl15 (124986877): large subunit ribosomal protein L15 [K02876]
- Mrpl16 (124958160): large subunit ribosomal protein L16 [K02878]
- Mrpl17 (124958960): large subunit ribosomal protein L17 [K02879]
- Mrpl18 (124988627): large subunit ribosomal protein L18 [K02881]
- Rpl18a (124968716): large subunit ribosomal protein L18Ae [K02882]
- Rpl18 (124966671): large subunit ribosomal protein L18e [K02883]
- Mrpl19 (124963697): large subunit ribosomal protein L19 [K02884]
- Rpl19 (124980051): large subunit ribosomal protein L19e [K02885]
- Mrpl2 (124988615): large subunit ribosomal protein L2 [K02886]
- Mrpl20 (124963005): large subunit ribosomal protein L20 [K02887]
- Mrpl21 (124959735): large subunit ribosomal protein L21 [K02888]
- Rpl21 (124984906): 60S ribosomal protein L21 [K02889]
- Mrpl22 (124987595): large subunit ribosomal protein L22 [K02890]
- Rpl22 (124980039): 60S ribosomal protein L22 isoform X1 [K02891]
- 124985773: 60S ribosomal protein L22-like [K02891]
- 124988907: 60S ribosomal protein L22-like 1 [K02891]
- Rpl22l1 (124993056): 60S ribosomal protein L22-like 1 isoform X1 [K02891]
- Mrpl23 (124958623): large subunit ribosomal protein L23 [K02892]
- 124992438: 60S ribosomal protein L23a-like [K02893]
- Mrpl24 (124982218): large subunit ribosomal protein L24 [K02895]
- Rpl24 (124993539): 60S ribosomal protein L24 [K02896]
- 124977439: 60S ribosomal protein L26-like [K02898]
- Rpl26l1 (124987079): 60S ribosomal protein L26-like 1 [K02898]
- Mrpl27 (124979784): large subunit ribosomal protein L27 [K02899]
- 124962899: 60S ribosomal protein L27-like [K02901]
- Rpl27 (124979190): 60S ribosomal protein L27 [K02901]
- 124983464: 60S ribosomal protein L27-like [K02901]
- 124986990: 60S ribosomal protein L27-like [K02901]
- Mrpl28 (124970541): large subunit ribosomal protein L28 [K02902]
- Rpl28 (124966939): large subunit ribosomal protein L28e [K02903]
- Mrpl3 (124993132): large subunit ribosomal protein L3 [K02906]
- Mrpl30 (124962949): large subunit ribosomal protein L30 [K02907]
- 124959500: 60S ribosomal protein L30-like [K02908]
- 124988250: 60S ribosomal protein L30-like [K02908]
- 124988828: 60S ribosomal protein L30-like [K02908]
- Mrpl32 (124991688): large subunit ribosomal protein L32 [K02911]
- 124968489: 60S ribosomal protein L32-like [K02912]
- Mrpl33 (124962819): large subunit ribosomal protein L33 [K02913]
- Mrpl34 (124969111): large subunit ribosomal protein L34 [K02914]
- Rpl34 (124994566): 60S ribosomal protein L34 [K02915]
- Mrpl35 (124963225): large subunit ribosomal protein L35 [K02916]
- 124983692: 60S ribosomal protein L35a-like [K02917]
- Rpl35 (124965012): large subunit ribosomal protein L35e [K02918]
- Mrpl36 (124987607): large subunit ribosomal protein L36 [K02919]
- Rpl37a (124979855): large subunit ribosomal protein L37Ae [K02921]
- 124958249: 60S ribosomal protein L37-like [K02922]
- 124981260: 60S ribosomal protein L37-like [K02922]
- Rpl39 (124972148): 60S ribosomal protein L39 [K02924]
- Mrpl4 (124967810): large subunit ribosomal protein L4 [K02926]
- Uba52 (124968426): ubiquitin-60S ribosomal protein L40 [K02927]
- 124968641: ubiquitin-like [K02927]
- 124980787: ubiquitin-like [K02927]
- 124988961: ubiquitin-60S ribosomal protein L40-like [K02927]
- Rpl4 (124976365): large subunit ribosomal protein L4e [K02930]
- Rpl5 (124977606): 60S ribosomal protein L5 isoform X1 [K02932]
- Rpl6 (124991946): large subunit ribosomal protein L6e [K02934]
- Mrpl12 (124980298): large subunit ribosomal protein L7/L12 [K02935]
- Rpl7 (124990663): large subunit ribosomal protein L7e [K02937]
- Rpl8 (124995231): large subunit ribosomal protein L8e [K02938]
- Mrpl9 (124983539): large subunit ribosomal protein L9 [K02939]
- Rplp0 (124990844): large subunit ribosomal protein LP0 [K02941]
- 124958330: 60S acidic ribosomal protein P1-like [K02942]
- Rplp1 (124977611): 60S acidic ribosomal protein P1 [K02942]
- Rplp2 (124959020): large subunit ribosomal protein LP2 [K02943]
- Mrps10 (124989767): small subunit ribosomal protein S10 [K02946]
- Mrps11 (124977557): small subunit ribosomal protein S11 [K02948]
- Rps11 (124967104): small subunit ribosomal protein S11e [K02949]
- Mrps12 (124967512): small subunit ribosomal protein S12 [K02950]
- Rps12 (124988650): 40S ribosomal protein S12 [K02951]
- 124983894: 40S ribosomal protein S13-like [K02953]
- Mrps14 (124961778): small subunit ribosomal protein S14 [K02954]
- Rps14 (124986726): small subunit ribosomal protein S14e [K02955]
- Mrps15 (124988248): small subunit ribosomal protein S15 [K02956]
- 124964863: 40S ribosomal protein S15a-like [K02957]
- 124978989: 40S ribosomal protein S15a-like [K02957]
- Mrps16 (124984645): small subunit ribosomal protein S16 [K02959]
- Rps16 (124966832): small subunit ribosomal protein S16e [K02960]
- Mrps17 (124970117): small subunit ribosomal protein S17 [K02961]
- 124963547: 40S ribosomal protein S17-like [K02962]
- Rps17 (124976949): 40S ribosomal protein S17 [K02962]
- 124961120: 28S ribosomal protein S18c, mitochondrial-like isoform X1 [K02963]
- 124962739: 28S ribosomal protein S18c, mitochondrial-like [K02963]
- Mrps18c (124994705): 28S ribosomal protein S18c, mitochondrial-like [K02963]
- Rps19 (124966543): small subunit ribosomal protein S19e [K02966]
- 124965357: LOW QUALITY PROTEIN: 28S ribosomal protein S2, mitochondrial-like [K02967]
- 124983388: 40S ribosomal protein S20-like [K02969]
- 124962898: 40S ribosomal protein S21-like [K02971]
- Rps23 (124987451): 40S ribosomal protein S23 [K02973]
- 124992584: 40S ribosomal protein S24-like [K02974]
- Rps26 (124983090): 40S ribosomal protein S26 isoform X1 [K02976]
- Rps27a (124963395): ubiquitin-40S ribosomal protein S27a [K02977]
- 124972227: 40S ribosomal protein S27-like [K02978]
- 124964553: 40S ribosomal protein S2-like [K02981]
- Fau (124959864): FAU ubiquitin-like and ribosomal protein S30 [K02983]
- Rps3 (124960550): small subunit ribosomal protein S3e [K02985]
- Rps4x (124971900): 40S ribosomal protein S4, X isoform [K02987]
- Mrps5 (124963389): small subunit ribosomal protein S5 [K02988]
- Rps5 (124966749): small subunit ribosomal protein S5e [K02989]
- 124965292: 40S ribosomal protein S6-like [K02991]
- 124993452: LOW QUALITY PROTEIN: 40S ribosomal protein S6-like [K02991]
- Mrps7 (124980321): small subunit ribosomal protein S7 [K02992]
- Rps7 (124963132): 40S ribosomal protein S7 [K02993]
- Rps8 (124988428): small subunit ribosomal protein S8e [K02995]
- Mrps9 (124963362): small subunit ribosomal protein S9 [K02996]
- Rps9 (124967149): small subunit ribosomal protein S9e [K02997]
- Rpsa (124968694): 40S ribosomal protein SA [K02998]
- Rack1 (124986869): receptor of activated protein C kinase 1 [K14753]
- Mrpl58 (124978820): peptidyl-tRNA hydrolase ICT1, mitochondrial-like isoform X1 [K15033; EC 3.1.1.29]
- Mrps18b (124988610): small subunit ribosomal protein S18b, mitochondrial [K16174]
- Aurkaip1 (124984635): aurora kinase A-interacting protein-like [K16830]
- Mrps22 (124992684): small subunit ribosomal protein S22 [K17401]
- Mrps23 (124980127): small subunit ribosomal protein S23 [K17402]
- Mrps24 (124990827): small subunit ribosomal protein S24 [K17403]
- Mrps25 (124970993): small subunit ribosomal protein S25 [K17404]
- Mrps26 (124977310): small subunit ribosomal protein S26 [K17405]
- Mrps27 (124987629): small subunit ribosomal protein S27 [K17406]
- Dap3 (124958122): small subunit ribosomal protein S29 [K17408]
- Mrps30 (124987684): small subunit ribosomal protein S30 [K17409]
- Mrps31 (124985358): small subunit ribosomal protein S31 [K17410]
- Mrps33 (124990917): small subunit ribosomal protein S33 [K17411]
- Mrps34 (124970521): small subunit ribosomal protein S34 [K17412]
- Mrps35 (124983687): small subunit ribosomal protein S35 [K17413]
- Kgd4 (124987154): alpha-ketoglutarate dehydrogenase component 4 [K17414]
- Mrpl37 (124983383): large subunit ribosomal protein L37 [K17418]
- Mrpl39 (124992910): large subunit ribosomal protein L39 [K17420]
- Mrpl41 (124964304): large subunit ribosomal protein L41 [K17422]
- Mrpl43 (124984714): large subunit ribosomal protein L43 [K17424]
- Mrpl44 (124979199): large subunit ribosomal protein L44 [K17425; EC 3.1.26.-]
- Mrpl46 (124977556): large subunit ribosomal protein L46 [K17427]
- Mrpl47 (124992889): large subunit ribosomal protein L47 [K17428]
- Mrpl50 (124965037): large subunit ribosomal protein L50 [K17431]
- Mrpl51 (124983458): large subunit ribosomal protein L51 [K17432]
- Mrpl54 (124968471): large subunit ribosomal protein L54 [K17435]
- Mrpl55 (124975077): large subunit ribosomal protein L55 [K17436]
- Ptcd3 (124963223): pentatricopeptide repeat domain-containing protein 3 (small subunit ribosomal protein S39) [K17659]
